AGORA2 Actinomyces gerencseriae DSM 6844: Vitamin B12 metabolism
Organism: Actinomyces gerencseriae DSM 6844
10 reactions and 3 genes.

1. Cobinamide adenyltransferase, EC 2.5.1.17
   ATP + Cobinamide + H+ <=> Adenosyl cobinamide + triphosphate(5-)  (cytosol)
   MetaNetX MNXR81868

2. Adenosyl cobinamide kinase (GTP), EC 2.7.1.156
   Adenosyl cobinamide + GTP => Adenosyl cobinamide phosphate + GDP + H+  (cytosol)
   MetaNetX MNXR85460

3. Adenosyl cobinamide phosphate guanyltransferase, EC 2.7.1.156
   Adenosyl cobinamide phosphate + GTP + H+ => Adenosine-GDP-cobinamide + Diphosphate  (cytosol)
   MetaNetX MNXR356

4. Adenosylcobalamin 5-phosphate synthase, EC 3.1.3.73
   Adenosine-GDP-cobinamide + N1-(alpha-D-ribosyl)-5,6-dimethylbenzimidazole => Adenosylcobalamin + GMP + H+  (cytosol)
   MetaNetX MNXR81563

5. Oxygen Independent coproporphyrinogen-III oxidase, EC 1.3.99.22
   2 S-Adenosyl-L-methionine + Coproporphyrinogen III => 2 CO2 + 2 5-Deoxyadenosine + 2 L-methionine + Protoporphyrinogen IX  (cytosol)
   MetaNetX MNXR1273

6. alpha-ribazole 5-phosphate phosphatase, EC 3.1.3.-
   N1-(5-Phospho-alpha-D-ribosyl)-5,6-dimethylbenzimidazole + H2O => phosphate + N1-(alpha-D-ribosyl)-5,6-dimethylbenzimidazole  (cytosol)
   MetaNetX MNXR4671

7. S adenosyl L methionine uroporphyrinogen III C methyltransferase
   S-Adenosyl-L-methionine + Uroporphyrinogen III <=> S-Adenosyl-L-homocysteine + H+ + Precorrin 1  (cytosol)
   Genes: G448_RS14570 or G448_RS16880
   MetaNetX MNXR5475

8. S adenosyl L methionine precorrin 1 C methyltransferase
   S-Adenosyl-L-methionine + Precorrin 1 <=> S-Adenosyl-L-homocysteine + dihydrosirohydrochlorin  (cytosol)
   Genes: G448_RS16880 or G448_RS14570
   MetaNetX MNXR6043

9. sirohydrochlorin dehydrogenase (NAD), EC 1.3.1.76, 2.1.1.107
   dihydrosirohydrochlorin + NAD+ => H+ + NADH + sirohydrochlorin  (cytosol)
   MetaNetX MNXR69898

10. sirohydrochlorin ferrochelatase, EC 2.1.1.107, 1.3.1.76, 4.99.1.4
   Fe2+ + sirohydrochlorin => 3 H+ + Siroheme  (cytosol)
   Genes: G448_RS14570 or G448_RS0100655
   MetaNetX MNXR69900